Fatty acid synthesis in Amycolatopsis mediterranei U32
Subsystem of EMBL GEMs Amycolatopsis mediterranei U32, a genome-scale metabolic model of Amycolatopsis mediterranei U32. It holds 3 reactions and 2 genes.
The model file names no subsystems; reactions are grouped by the subsystem or pathway that their identifiers have in BiGG, VMH, KEGG or MetaCyc, so a group may be only a fragment of its pathway.

1. B-ketoacyl synthetase (octadecanoate) (KAS13), EC 2.3.1.41
   Acetyl-CoA + 23 H+ + 8 Malonyl-CoA + 16 NADPH => 8 CO2 + 9 CoA + 7 H2O + 16 NADP+ + Octadecanoate (n-C18:0)  (cytosol)
   Genes: YP_003765686.1 and YP_003766188.1

2. B-ketoacyl synthetase (n-C18:1) (KAS17)
   Acetyl-CoA + 22 H+ + 8 Malonyl-CoA + 15 NADPH => 8 CO2 + 9 CoA + 7 H2O + 15 NADP+ + Octadecenoate (n-C18:1)  (cytosol)
   Genes: YP_003765686.1 and YP_003766188.1

3. B-ketoacyl synthetase (n-C16:1) (KAS7)
   Acetyl-CoA + 19 H+ + 7 Malonyl-CoA + 13 NADPH => 7 CO2 + 8 CoA + 6 H2O + Hexadecenoate (n-C16:1) + 13 NADP+  (cytosol)
   Genes: YP_003765686.1 and YP_003766188.1